EMBL GEMs Helicobacter mustelae 12198: Central Metabolism
Organism: Helicobacter mustelae 12198
3 reactions and 4 genes.
The model file names no subsystems; reactions are grouped by the subsystem or pathway that their identifiers have in BiGG, VMH, KEGG or MetaCyc, so a group may be only a fragment of its pathway.

1. Glycerol-3-phosphate dehydrogenase (FAD), EC 1.1.99.5
   Flavin adenine dinucleotide oxidized + Glycerol 3-phosphate => Dihydroxyacetone phosphate + Flavin adenine dinucleotide reduced  (cytosol)
   Genes: WP_013022837.1

2. Inositol 2-dehydrogenase, EC 1.1.1.18
   Myo-Inositol + Nicotinamide adenine dinucleotide => H+ + Nicotinamide adenine dinucleotide - reduced + 2-Inosose  (cytosol)
   Genes: WP_041913398.1

3. 3-oxoacid CoA-transferase (Succinyl-CoA: acetoacetate), EC 2.8.3.5
   Acetoacetate + Succinyl-CoA => Acetoacetyl-CoA + Succinate  (cytosol)
   Genes: WP_013023406.1 and WP_013023407.1